Organism: Sequoiadendron giganteum
Source: MapMan bin assignment (PLAZA 5.0)

Genes assigned to this bin (1):
- SEGI_31831

MapMan bin: RNA processing > RNA 3'-end processing > snRNA maturation > DSP snRNA processing complex > component DSP1
Identifier: 16.3.2.1.1
Parent bin: RNA processing > RNA 3'-end processing > snRNA maturation > DSP snRNA processing complex
